# NP+001100482
Organism: Rattus norvegicus (translated from human by orthology)
Identifier: NP_001100482

Regulation collected from pathway and interaction resources:
- Phosphorylation at Ser498 by Mark2 [SIGNOR; PMID 34504101]; Mark3 [PhosphoSite, SIGNOR; PMID 34504101]; Mark4 [PhosphoSite, SIGNOR; PMID 34504101]; Chek1 [HPRD, PhosphoSite, phosphoELM]